Organism: Butyrivibrio proteoclasticus B316, genome GCF_000145035.1 (Clostridia); 7 of 9 orthologous groups of one pathway present.

- SecA, Preprotein translocase subunit SecA (COG0653): BPR_RS11740 (WP_013281708.1, 854 aa)
- SecE, Preprotein translocase subunit SecE (COG0690): BPR_RS11640 (WP_013281688.1, 87 aa)
- SecG, Protein translocase subunit SecG (COG1314): BPR_RS06595 (WP_013280687.1, 80 aa)
- SecY, Preprotein translocase subunit SecY (COG0201): BPR_RS03170 (WP_013280016.1, 439 aa)
- Srp, Signal recognition particle GTPase Srp/Ffh (COG0541): BPR_RS07960 (WP_013280957.1, 457 aa)
- FtsY, Signal recognition particle GTPase FtsY (COG0552): BPR_RS07990 (WP_013280963.1, 304 aa)
- YidC, Membrane protein insertase Oxa1/YidC/SpoIIIJ (COG0706): BPR_RS15030 (WP_013282340.1, 436 aa)
Not found in this genome: SecB (COG1952), Oxa1 (COG1422)

Pathway or system: Sec pathway.
